# Protein biosynthesis > ribosome biogenesis > small ribosomal subunit (SSU) > SSU proteome > component RPS10

Organism: Prasinoderma coloniale
Source: MapMan bin assignment (PLAZA 5.0)

Genes assigned to this bin (1):
- PRCOL_00006312

Identifier: 17.1.3.1.11
Parent bin: Protein biosynthesis > ribosome biogenesis > small ribosomal subunit (SSU) > SSU proteome
